MapMan bin: DNA damage response > nucleotide excision repair (NER) > XPF-ERCC1 DNA repair endonuclease complex
Species: Cardamine hirsuta
Database: MapMan bin assignment (PLAZA 5.0)
Identifier: 14.6.4
Parent bin: DNA damage response > nucleotide excision repair (NER)
Child terms with annotated genes: DNA damage response > nucleotide excision repair (NER) > XPF-ERCC1 DNA repair endonuclease complex > endonuclease component XPF (1); DNA damage response > nucleotide excision repair (NER) > XPF-ERCC1 DNA repair endonuclease complex > scaffolding component ERCC1 (1)

DNA damage response > nucleotide excision repair (NER) > XPF-ERCC1 DNA repair endonuclease complex > endonuclease component XPF (1):
CARHR213220

DNA damage response > nucleotide excision repair (NER) > XPF-ERCC1 DNA repair endonuclease complex > scaffolding component ERCC1 (1):
- CARHR079550
